Pentose and glucuronate interconversions - Streptococcus ruminicola
KEGG pathway srum00040
Organism: Streptococcus ruminicola (Prokaryotes > Bacteria > Bacilli > Streptococcus)
The steps and any description are KEGG's general ones. This genome's genes are matched to them by orthology.
Class: Metabolism > Carbohydrate metabolism

Reactions
* D-Glucose 1-phosphate => UDP-glucose. UTP + D-Glucose 1-phosphate <=> Diphosphate + UDP-glucose (R00289, EC 2.7.7.9). Catalysed by UTP--glucose-1-phosphate uridylyltransferase: galU (GPZ88_03625).
* D-Ribulose 5-phosphate <=> D-Xylulose 5-phosphate (R01529, EC 5.1.3.1). Catalysed by ribulose-phosphate 3-epimerase: GPZ88_03245.
